XMP biosynthesis via de novo pathway in Mycolicibacterium pulveris

Class: Purine metabolism. Proteins placed by automatic annotation (unreviewed entries).

Sub-pathway: XMP from IMP
Step 1 of 1: IMP dehydrogenase (EC 1.1.1.205). Genes: guaB (MPUL_10160, A0A7I7UEG2)
  IMP + NAD(+) + H2O = XMP + NADH + H(+) [RHEA:11708]
